Two-component system - Algibacter luteus
KEGG pathway alut02020
Organism: Algibacter luteus (Prokaryotes > Bacteria > Bacteroidota > Algibacter)
The steps and any description are KEGG's general ones. This genome's genes are matched to them by orthology.
Only part of this genome's gene assignments is listed here.
Class: Environmental Information Processing > Signal transduction

Two-component signal transduction systems enable bacteria to sense, respond, and adapt to changes in their environment or in their intracellular state. Each two-component system consists of a sensor protein-histidine kinase (HK) and a response regulator (RR). In the prototypical two-component pathway, the sensor HK phosphorylates its own conserved His residue in response to a signal(s) in the environment. Subsequently, the phosphoryl group of HK is transferred onto a specific Asp residue on the RR. The activated RR can then effect changes in cellular physiology, often by regulating gene expression. Two-component pathways thus often enable cells to sense and respond to stimuli by inducing changes in transcription.

Interactions and regulation (reference wiring, genes placed by orthology):
Key: -> activation, -| inhibition, => induced expression, =| repressed expression, --- binding, -+- dissociation, ..> indirect effect, -/- lost interaction, ... state change.
Orthophosphate is linked to O5O44_03130 [phoR]/O5O44_07840 [phoR] (relation type not given)

Genes:
O5O44_11260: acetyl-CoA C-acyltransferase [K00626; EC 2.3.1.9]
O5O44_09110: glutaminase [K01425; EC 3.5.1.2]
wecB (O5O44_01720): UDP-N-acetylglucosamine 2-epimerase (non-hydrolyzing) [K01791; EC 5.1.3.14]
O5O44_06235: glutamine synthetase beta-grasp domain-containing protein [K01915; EC 6.3.1.2]
O5O44_06240: glutamine synthetase III [K01915; EC 6.3.1.2]
O5O44_06570: COX15/CtaA family protein [K02259; EC 1.17.99.9]
dnaA (O5O44_07725): chromosomal replication initiator protein [K02313]
rpoN (O5O44_00195): RNA polymerase sigma-54 factor [K03092]
O5O44_03130: ATP-binding protein [K07636; EC 2.7.13.3]
O5O44_07840: HAMP domain-containing sensor histidine kinase [K07636; EC 2.7.13.3]
O5O44_14520: efflux RND transporter permease subunit [K07787]
O5O44_14515: TolC family protein [K07796]
O5O44_05595: OFA family MFS transporter [K08177]
O5O44_12500: M15 family metallopeptidase [K08641; EC 3.4.13.22]
ccoN (O5O44_05515): cytochrome-c oxidase, cbb3-type subunit I [K15862; EC 7.1.1.9]
O5O44_09590: polysaccharide biosynthesis tyrosine autokinase [K16692; EC 2.7.10.3]
O5O44_12295: polysaccharide biosynthesis tyrosine autokinase [K16692; EC 2.7.10.3]
O5O44_07720: low molecular weight protein-tyrosine-phosphatase [K25307; EC 3.1.3.48]
